L-isoleucine biosynthesis in Limnochorda pilosa

Class: Amino-acid biosynthesis. Proteins placed by automatic annotation (unreviewed entries).

Sub-pathway: 2-oxobutanoate from pyruvate
Step 1 of 3: (R)-citramalate synthase (EC 2.3.3.21). Genes: LIP_1259 (A0A0K2SJ16)
  pyruvate + acetyl-CoA + H2O = (3R)-citramalate + CoA + H(+) [RHEA:19045]

Sub-pathway: L-isoleucine from 2-oxobutanoate
Step 1 of 4: acetolactate synthase (EC 2.2.1.6). Genes: LIP_1254 (A0A0K2SJ11), LIP_1253 (A0A0K2SJ45)
  2 pyruvate + H(+) = (2S)-2-acetolactate + CO2 [RHEA:25249]
Step 2 of 4: ketol-acid reductoisomerase (NADP(+)) (EC 1.1.1.86); ketol-acid reductoisomerase [NAD(P)(+)] (EC 1.1.1.383). Genes: ilvC (LIP_1255, A0A0K2SJA0)
  (2R)-2,3-dihydroxy-3-methylbutanoate + NADP(+) = (2S)-2-acetolactate + NADPH + H(+) [RHEA:22068]
  (2R,3R)-2,3-dihydroxy-3-methylpentanoate + NADP(+) = (S)-2-ethyl-2-hydroxy-3-oxobutanoate + NADPH + H(+) [RHEA:13493]
Step 3 of 4: dihydroxy-acid dehydratase (EC 4.2.1.9). Genes: ilvD (LIP_1252, A0A0K2SJT7)
  (2R)-2,3-dihydroxy-3-methylbutanoate = 3-methyl-2-oxobutanoate + H2O [RHEA:24809]
  (2R,3R)-2,3-dihydroxy-3-methylpentanoate = (S)-3-methyl-2-oxopentanoate + H2O [RHEA:27694]
Step 4 of 4: branched-chain-amino-acid transaminase (EC 2.6.1.42). Genes: ilvE (LIP_1182, A0A0K2SJK8)
  L-leucine + 2-oxoglutarate = 4-methyl-2-oxopentanoate + L-glutamate [RHEA:18321]
  L-valine + 2-oxoglutarate = 3-methyl-2-oxobutanoate + L-glutamate [RHEA:24813]
  L-isoleucine + 2-oxoglutarate = (S)-3-methyl-2-oxopentanoate + L-glutamate [RHEA:24801]
